Reactions with no subsystem in Cryptococcus neoformans (part 2 of 2)
Subsystem of Cryptococcus neoformans var. grubii H99 (sysyboom/iCNG99), a genome-scale metabolic model of Cryptococcus neoformans. It holds 223 reactions and 172 genes.

104. (5-Glutamyl)-peptide:amino-acid 5-glutamyltransferase, EC 2.3.2.2
   Leukotriene C4 + 2 H+ + Amino acid ⇌ Leukotriene D4 + 5-L-Glutamyl amino acid  (cytoplasm)
   Genes: CNAG_03128 or CNAG_02888
   Note: homology;annotation

105. ATP:D-ribose-5-phosphate adenylyltransferase, EC 2.7.7.96
   Diphosphate + ADP-ribose → D-Ribose 5-phosphate + ATP  (cytoplasm)
   Genes: CNAG_02986

106. ATP:D-ribose-5-phosphate adenylyltransferase, EC 2.7.7.96
   Diphosphate + ADP-ribose → D-Ribose 5-phosphate + ATP  (nucleus)
   Genes: CNAG_02986

107. ATP:1D-myo-inositol-hexakisphosphate 5-phosphotransferase, EC 2.7.4.21
   Phytic acid + H+ + ATP → ADP + 5-PP-InsP5  (cytoplasm)
   Genes: CNAG_02897
   Note: homology;annotation

108. ATP:1D-myo-inositol-5-diphosphate-pentakisphosphate phosphotransferase, EC 2.7.4.24
   ATP + 5-PP-InsP5 → ADP + 1D-myo-Inositol 1,5-bis(diphosphate) 2,3,4,6-tetrakisphosphate  (cytoplasm)
   Genes: CNAG_02161
   Note: homology;annotation

109. ATP:1D-myo-inositol-hexakisphosphate 5-phosphotransferase, EC 2.7.4.21
   Phytic acid + H+ + ATP → ADP + 5-PP-InsP5  (nucleus)
   Genes: CNAG_02897
   Note: homology;annotation

110. ATP:1D-myo-inositol-5-diphosphate-pentakisphosphate phosphotransferase, EC 2.7.4.24
   ATP + 5-PP-InsP5 → ADP + 1D-myo-Inositol 1,5-bis(diphosphate) 2,3,4,6-tetrakisphosphate  (nucleus)
   Genes: CNAG_02161
   Note: homology;annotation

111. carbonate hydro-lyase (carbon-dioxide-forming);, EC 4.2.1.1
   HCO3- + H+ ⇌ H2O + CO2  (cytoplasm)
   Genes: CNAG_02805 or CNAG_05144
   Note: homology;annotation

112. pseudouridine-5'-phosphate phosphohydrolase, EC 3.1.3.96
   Pseudouridine 5'-phosphate + H2O → Pseudouridine + Orthophosphate  (cytoplasm)
   Genes: CNAG_02798 or CNAG_05906
   Note: homology;annotation

113. S-adenosyl-L-methionine:norbaeocystin N,N-dimethyltransferase;, EC 2.1.1.345
   2 S-Adenosyl-L-methionine + Norbaeocystin ⇌ 2 S-Adenosyl-L-homocysteine + Psilocybin + 2 H+  (nucleus)
   Genes: CNAG_02784
   Note: homology;merlin

114. S-adenosyl-L-methionine:[protein]-L-arginine N-methyltransferase, EC 2.1.1.319, 2.1.1.320, 2.1.1.321
   S-Adenosyl-L-methionine + Protein-L-arginine ⇌ S-Adenosyl-L-homocysteine + Protein N(omega)-methyl-L-arginine + H+  (nucleus)
   Genes: CNAG_01520 or CNAG_02829 or CNAG_02317 or CNAG_03863
   Note: homology;annotation

115. S-adenosyl-L-methionine:[protein]-N(omega)-methyl-L-arginine N-methyltransferase ([protein]-N(omega),N(omega)-dimethyl-L-arginine-forming), EC 2.1.1.319
   S-Adenosyl-L-methionine + Protein N(omega)-methyl-L-arginine ⇌ S-Adenosyl-L-homocysteine + Protein N(omega),N(omega)-dimethyl-L-arginine + H+  (nucleus)
   Genes: CNAG_01520 or CNAG_02317 or CNAG_03863
   Note: homology;annotation

116. L-cysteine-S-conjugate thiol-lyase (deaminating; 2-aminoprop-2-enoate-forming), EC 4.4.1.13
   L-Cysteine-S-conjugate + H2O ⇌ Thiol + Pyruvate + Ammonia  (cytoplasm)
   Genes: CNAG_02686 or CNAG_00026

117. dATP:pyruvate 2-O-phosphotransferase, EC 2.7.1.40
   Pyruvate + dATP → Phosphoenolpyruvate + H+ + dADP  (cytoplasm)
   Genes: CNAG_01820
   Note: homology;annotation

118. GTP:pyruvate 2-O-phosphotransferase, EC 2.7.1.40
   Phosphoenolpyruvate + 2 H+ + GDP → Pyruvate + GTP  (cytoplasm)
   Genes: CNAG_01820
   Note: homology;annotation

119. dGTP:pyruvate 2-O-phosphotransferase, EC 2.7.1.40
   Phosphoenolpyruvate + H+ + dGDP → Pyruvate + dGTP  (cytoplasm)
   Genes: CNAG_01820
   Note: homology;annotation

120. S-adenosyl-L-methionine:3-hexaprenyl-4,5-dihydroxylate O-methyltransferase, EC 2.1.1.114
   S-Adenosyl-L-methionine + 3-Hexaprenyl-4,5-dihydroxybenzoate → S-Adenosyl-L-homocysteine + H+ + 3-Hexaprenyl-4-hydroxy-5-methoxybenzoate  (mitochondria)
   Genes: CNAG_02609
   Note: homology;annotation

121. glutathione:NAD+ oxidoreductase, EC 1.8.1.7
   NADH + H+ + Glutathione disulfide → NAD+ + 2 Glutathione  (cytoplasm)
   Genes: CNAG_02399
   Note: homology;annotation

122. R11736_c, EC 1.14.14.45
   Indole-3-acetaldoxime N-oxide + Glutathione ⇌ S-[(E)-N-Hydroxy(indol-3-yl)acetimidoyl]-L-glutathione + H2O  (cytoplasm)
   Note: homology;merlin

123. R11739_c, EC 1.14.14.45
   Glutathione + 1-aci-Nitro-2-phenylethane ⇌ S-[(Z)-N-Hydroxy(phenyl)acetimidoyl]-L-glutathione + H2O  (cytoplasm)
   Note: homology;merlin

124. R11947_c, EC 1.13.11.18
   S-Sulfinatoglutathione + H2O ⇌ Sulfite + Glutathione  (cytoplasm)
   Note: homology;merlin

125. Monocarboxylic acid amide amidohydrolase, EC 3.5.1.4
   Monocarboxylic acid amide + H2O → Carboxylate + Ammonia  (cytoplasm)
   Genes: CNAG_02365 or CNAG_06482
   Note: homology;annotation

126. Monocarboxylic acid amide amidohydrolase, EC 3.5.1.4
   Monocarboxylic acid amide + H2O → Carboxylate + Ammonia  (mitochondria)
   Genes: CNAG_02365 or CNAG_06482
   Note: homology;annotation

127. R05924_c, EC 2.7.-.-
   Phosphatidylethanolamine + (GlcN)1(Ino(acyl)-P)1(Man)4(EtN)2(P)2 → (GlcN)1(Ino(acyl)-P)1(Man)4(EtN)3(P)3 + 1,2-Diacyl-sn-glycerol  (cytoplasm)
   Genes: CNAG_02356

128. 1,2-Diacyl-sn-glycerol + H2O => 2-Acylglycerol + Fatty acid, EC 3.1.1.3
   H2O + 1,2-Diacyl-sn-glycerol → Fatty acid + 2-Acylglycerol  (cytoplasm)
   Genes: CNAG_01601

129. Sterylester+H2O<=>Sterol+Fattyacid, EC 3.1.1.13
   Steryl ester + H2O ⇌ Sterol + Fatty acid  (extracellular)
   Genes: CNAG_02312 or CNAG_00594 or CNAG_04869
   Note: biomassgapfill

130. Sterylester+H2O<=>Sterol+Fattyacid, EC 3.1.1.13
   Steryl ester + H2O ⇌ Sterol + Fatty acid  (mitochondria)
   Genes: CNAG_02312 or CNAG_00594 or CNAG_04869
   Note: biomassgapfill

131. ATP:adenylylsulfate 3'-phosphotransferase, EC 2.7.1.25
   ATP + Adenylylselenate ⇌ H+ + ADP + 3'-Phosphoadenylylselenate  (cytoplasm)
   Genes: CNAG_02202
   Note: homology;annotation

132. ATP:1D-myo-inositol-hexakisphosphate phosphotransferase, EC 2.7.4.24
   Phytic acid + H+ + ATP → ADP + 1-Diphosinositol pentakisphosphate  (cytoplasm)
   Genes: CNAG_02161
   Note: homology;annotation

133. ATP:1D-myo-inositol 1-diphosphate 2,3,4,5,6-pentakisphosphate 5-phosphotransferase, EC 2.7.4.21
   ATP + 1-Diphosinositol pentakisphosphate → ADP + 1D-myo-Inositol 1,5-bis(diphosphate) 2,3,4,6-tetrakisphosphate  (cytoplasm)
   Genes: CNAG_02897
   Note: homology;annotation

134. ATP:1D-myo-inositol-hexakisphosphate phosphotransferase, EC 2.7.4.24
   Phytic acid + H+ + ATP → ADP + 1-Diphosinositol pentakisphosphate  (nucleus)
   Genes: CNAG_02161
   Note: homology;annotation

135. ATP:1D-myo-inositol 1-diphosphate 2,3,4,5,6-pentakisphosphate 5-phosphotransferase, EC 2.7.4.21
   ATP + 1-Diphosinositol pentakisphosphate → ADP + 1D-myo-Inositol 1,5-bis(diphosphate) 2,3,4,6-tetrakisphosphate  (nucleus)
   Genes: CNAG_02897
   Note: homology;annotation

136. Hydrogen peroxide + 2 Ferrocytochrome c => 2 Ferricytochrome c + 2 H2O, EC 1.11.1.5
   Hydrogen peroxide + 2 H+ + 2 Ferrocytochrome c → 2 H2O + 2 Ferricytochrome c  (mitochondria)
   Genes: CNAG_02147 or CNAG_01138

137. Hydrogen peroxide + 2 Ferrocytochrome c => 2 Ferricytochrome c + 2 H2O, EC 1.11.1.5
   Hydrogen peroxide + 2 H+ + 2 Ferrocytochrome c → 2 H2O + 2 Ferricytochrome c  (peroxisome)
   Genes: CNAG_02147 or CNAG_01138

138. 4-hydroxy-2-oxo-heptandioate succinate-semialdehyde-lyase (pyruvate-forming), EC 4.1.2.52
   4-Hydroxy-2-oxo-heptanedioate → Succinate semialdehyde + Pyruvate  (cytoplasm)
   Genes: CNAG_01776 or CNAG_00032 or CNAG_02599 or CNAG_06874 or CNAG_01079
   Note: homology;annotation

139. 4-hydroxy-2-oxo-heptandioate succinate-semialdehyde-lyase (pyruvate-forming), EC 4.1.2.52
   4-Hydroxy-2-oxo-heptanedioate → Succinate semialdehyde + Pyruvate  (mitochondria)
   Genes: CNAG_01776 or CNAG_00032 or CNAG_02599 or CNAG_06874 or CNAG_01079
   Note: homology;annotation

140. 4-hydroxy-2-oxo-heptandioate succinate-semialdehyde-lyase (pyruvate-forming), EC 4.1.2.52
   4-Hydroxy-2-oxo-heptanedioate → Succinate semialdehyde + Pyruvate  (nucleus)
   Genes: CNAG_01776 or CNAG_00032 or CNAG_02599 or CNAG_06874 or CNAG_01079
   Note: homology;annotation

141. all-trans-hexaprenyl diphosphate:4-hydroxybenzoate hexaprenyltransferase, EC 2.5.1.39
   all-trans-Hexaprenyl diphosphate + 4-Hydroxybenzoate → H+ + Diphosphate + 3-Hexaprenyl-4-hydroxybenzoate  (mitochondria)
   Genes: CNAG_01667
   Note: homology;annotation

142. solanesyl-diphosphate:4-hydroxybenzoate nonaprenyltransferase, EC 2.5.1.39
   all-trans-Nonaprenyl diphosphate + 4-Hydroxybenzoate → H+ + Diphosphate + 3-Nonaprenyl-4-hydroxybenzoate  (mitochondria)
   Genes: CNAG_01667
   Note: homology;annotation

143. N1-acetylspermine:oxygen oxidoreductase (3-acetamidopropanal-forming), EC 1.5.3.13, 1.5.3.17
   Oxygen + N1-Acetylspermine + H2O → Spermidine + Hydrogen peroxide + 3-Acetamidopropanal  (cytoplasm)
   Genes: CNAG_01627

144. N1-acetylspermidine:oxygen oxidoreductase (3-acetamidopropanal-forming), EC 1.5.3.13, 1.5.3.17
   Oxygen + N1-Acetylspermidine + H2O → Putrescine + Hydrogen peroxide + 3-Acetamidopropanal  (cytoplasm)
   Genes: CNAG_01627

145. O-Succinyl-L-homoserine succinate-lyase (adding cysteine), EC 2.5.1.48
   Succinate + Cystathionine ⇌ O-Succinyl-L-homoserine + L-Cysteine  (cytoplasm)
   Genes: CNAG_01609
   Note: homology;annotation

146. S-adenosyl-L-methionine:[protein]-L-arginine N-methyltransferase, EC 2.1.1.319, 2.1.1.320, 2.1.1.321
   S-Adenosyl-L-methionine + Protein-L-arginine ⇌ S-Adenosyl-L-homocysteine + Protein N(omega)-methyl-L-arginine + H+  (cytoplasm)
   Genes: CNAG_01520 or CNAG_02829 or CNAG_02317 or CNAG_03863
   Note: homology;annotation

147. S-adenosyl-L-methionine:[protein]-N(omega)-methyl-L-arginine N-methyltransferase ([protein]-N(omega),N(omega)'-dimethyl-L-arginine-forming), EC 2.1.1.320
   S-Adenosyl-L-methionine + Protein N(omega)-methyl-L-arginine ⇌ S-Adenosyl-L-homocysteine + Protein N(omega),N(omega)'-dimethyl-L-arginine + H+  (cytoplasm)
   Genes: CNAG_02829
   Note: homology;annotation

148. S-adenosyl-L-methionine:[protein]-N(omega)-methyl-L-arginine N-methyltransferase ([protein]-N(omega),N(omega)-dimethyl-L-arginine-forming), EC 2.1.1.319
   S-Adenosyl-L-methionine + Protein N(omega)-methyl-L-arginine ⇌ S-Adenosyl-L-homocysteine + Protein N(omega),N(omega)-dimethyl-L-arginine + H+  (cytoplasm)
   Genes: CNAG_01520 or CNAG_02317 or CNAG_03863
   Note: homology;annotation

149. S-adenosyl-L-methionine:[protein]-L-arginine N-methyltransferase ([protein]-N5-methyl-L-arginine-forming), EC 2.1.1.322
   S-Adenosyl-L-methionine + Protein-L-arginine ⇌ S-Adenosyl-L-homocysteine + Protein N5-methyl-L-arginine + H+  (cytoplasm)
   Genes: CNAG_00434
   Note: homology;annotation

150. Propane-1,2-diol:NADP+ 1-oxidoreductase, EC 1.1.1.21
   Propane-1,2-diol + NADP+ ⇌ NADPH + Lactaldehyde + H+  (cytoplasm)
   Genes: CNAG_01257 or CNAG_02478 or CNAG_01896 or CNAG_03983

151. Lactaldehyde:NAD+ 1-oxidoreductase, EC 1.1.1.21
   NAD+ + Lactaldehyde ⇌ NADH + Methylglyoxal + H+  (cytoplasm)
   Genes: CNAG_01257 or CNAG_02478 or CNAG_01896 or CNAG_03983

152. ATP:1-phosphatidyl-1D-myo-inositol 5-phosphotransferase, EC 2.7.1.150
   H+ + ATP + 1-Phosphatidyl-D-myo-inositol → ADP + 1-Phosphatidyl-1D-myo-inositol 5-phosphate  (cytoplasm)
   Genes: CNAG_01209 or CNAG_06161
   Note: homology;annotation

153. ATP:HCO3- phosphotransferase, EC 6.3.5.5
   HCO3- + ATP → H+ + Carboxyphosphate + ADP  (cytoplasm)
   Genes: CNAG_00976 or CNAG_07373 or CNAG_06112
   Note: homology;annotation

154. R10949_c, EC 6.3.5.5
   Carboxyphosphate + Ammonia → Orthophosphate + H+ + Carbamate  (cytoplasm)
   Genes: CNAG_00976 or CNAG_07373 or CNAG_06112
   Note: homology;annotation

155. R12185_c, EC 2.7.2.2
   HCO3- + Ammonia ⇌ H2O + H+ + Carbamate  (cytoplasm)
   Note: homology;merlin

156. ATP:HCO3- phosphotransferase, EC 6.3.5.5
   HCO3- + ATP → H+ + Carboxyphosphate + ADP  (mitochondria)
   Genes: CNAG_00976 or CNAG_07373 or CNAG_06112
   Note: homology;annotation

157. R10949_m, EC 6.3.5.5
   Carboxyphosphate + Ammonia → Orthophosphate + H+ + Carbamate  (mitochondria)
   Genes: CNAG_00976 or CNAG_07373 or CNAG_06112
   Note: homology;annotation

158. (6R)-6beta-Hydroxy-1,4,5,6-tetrahydronicotinamide-adenine dinucleotide <=> (6S)-6beta-Hydroxy-1,4,5,6-tetrahydronicotinamide-adenine dinucleotide, EC 5.1.99.6
   (6R)-6beta-Hydroxy-1,4,5,6-tetrahydronicotinamide-adenine dinucleotide → (6S)-6beta-Hydroxy-1,4,5,6-tetrahydronicotinamide-adenine dinucleotide  (cytoplasm)
   Genes: CNAG_00920

159. (6R)-6beta-Hydroxy-1,4,5,6-tetrahydronicotinamide-adenine dinucleotide phosphate <=> (6S)-6beta-Hydroxy-1,4,5,6-tetrahydronicotinamide-adenine dinucleotide phosphate, EC 5.1.99.6
   (6R)-6beta-Hydroxy-1,4,5,6-tetrahydronicotinamide-adenine dinucleotide phosphate → (6S)-6beta-Hydroxy-1,4,5,6-tetrahydronicotinamide-adenine dinucleotide phosphate  (cytoplasm)
   Genes: CNAG_00920

160. (6R)-6beta-Hydroxy-1,4,5,6-tetrahydronicotinamide-adenine dinucleotide <=> (6S)-6beta-Hydroxy-1,4,5,6-tetrahydronicotinamide-adenine dinucleotide, EC 5.1.99.6
   (6R)-6beta-Hydroxy-1,4,5,6-tetrahydronicotinamide-adenine dinucleotide → (6S)-6beta-Hydroxy-1,4,5,6-tetrahydronicotinamide-adenine dinucleotide  (nucleus)
   Genes: CNAG_00920

161. (6R)-6beta-Hydroxy-1,4,5,6-tetrahydronicotinamide-adenine dinucleotide phosphate <=> (6S)-6beta-Hydroxy-1,4,5,6-tetrahydronicotinamide-adenine dinucleotide phosphate, EC 5.1.99.6
   (6R)-6beta-Hydroxy-1,4,5,6-tetrahydronicotinamide-adenine dinucleotide phosphate → (6S)-6beta-Hydroxy-1,4,5,6-tetrahydronicotinamide-adenine dinucleotide phosphate  (nucleus)
   Genes: CNAG_00920

162. Uridine triphosphate:AMP phosphotransferase;, EC 2.7.4.10
   UTP + H+ + AMP ⇌ UDP + ADP  (mitochondria)
   Genes: CNAG_00877
   Note: homology;annotation

163. S-adenosyl-L-methionine:L-histidine-[translation elongation factor 2] 2-[(3S)-3-amino-3-carboxypropyl]transferase, EC 2.5.1.108
   S-Adenosyl-L-methionine + L-Histidine-[translation elongation factor 2] → Peptide 2-(3-carboxy-3-aminopropyl)-L-histidine + H+ + 5'-Methylthioadenosine  (cytoplasm)
   Genes: CNAG_00762 or CNAG_06221
   Note: homology;annotation;merlin

164. S-adenosyl-L-methionine:2-[(3S)-3-carboxy-3-aminopropyl]-L-histidine-[translation elongation factor 2] methyltransferase (diphthine methyl ester-[translation elongation factor 2]-forming), EC 2.1.1.314
   4 S-Adenosyl-L-methionine + Peptide 2-(3-carboxy-3-aminopropyl)-L-histidine → 4 S-Adenosyl-L-homocysteine + Peptide diphthine methyl ester + 4 H+  (cytoplasm)
   Genes: CNAG_06656
   Note: homology;annotation

165. diphthine methyl ester acylhydrolase, EC 3.1.1.97
   Peptide diphthine methyl ester + H2O ⇌ Peptide diphthine + Methanol  (cytoplasm)
   Genes: CNAG_00567
   Note: homology;annotation

166. methanol:hydrogen-peroxide oxidoreductase, EC 1.11.1.6, 1.11.1.7, 1.11.1.21
   Methanol + Hydrogen peroxide → 2 H2O + Formaldehyde  (cytoplasm)
   Genes: CNAG_00575 or CNAG_05015 or CNAG_04981 or CNAG_06917 or CNAG_05256
   Note: homology;annotation

167. diphthine:ammonia ligase (AMP-forming), EC 6.3.1.14
   Peptide diphthine + ATP + Ammonia → Peptide diphthamide + 2 H+ + Diphosphate + AMP  (cytoplasm)
   Genes: CNAG_04868
   Note: homology;annotation

168. S-adenosyl-L-methionine:L-histidine-[translation elongation factor 2] 2-[(3S)-3-amino-3-carboxypropyl]transferase, EC 2.5.1.108
   S-Adenosyl-L-methionine + L-Histidine-[translation elongation factor 2] → Peptide 2-(3-carboxy-3-aminopropyl)-L-histidine + H+ + 5'-Methylthioadenosine  (nucleus)
   Genes: CNAG_00762 or CNAG_06221
   Note: homology;annotation;merlin

169. S-adenosyl-L-methionine:2-[(3S)-3-carboxy-3-aminopropyl]-L-histidine-[translation elongation factor 2] methyltransferase (diphthine methyl ester-[translation elongation factor 2]-forming), EC 2.1.1.314
   4 S-Adenosyl-L-methionine + Peptide 2-(3-carboxy-3-aminopropyl)-L-histidine → 4 S-Adenosyl-L-homocysteine + Peptide diphthine methyl ester + 4 H+  (nucleus)
   Genes: CNAG_06656
   Note: homology;annotation

170. diphthine methyl ester acylhydrolase, EC 3.1.1.97
   Peptide diphthine methyl ester + H2O ⇌ Peptide diphthine + Methanol  (nucleus)
   Genes: CNAG_00567
   Note: homology;annotation

171. dTDPglucose 4-epimerase, EC 5.1.3.2
   dTDP-glucose ⇌ dTDP-galactose  (cytoplasm)
   Genes: CNAG_00697 or CNAG_06050
   Note: homology;annotation

172. dTDPglucose 4-epimerase, EC 5.1.3.2
   dTDP-glucose ⇌ dTDP-galactose  (nucleus)
   Genes: CNAG_00697 or CNAG_06050
   Note: homology;annotation

173. L-Serine hydro-lyase (adding homocysteine), EC 4.2.1.22
   Selenohomocysteine + L-Serine ⇌ L-Selenocystathionine + H2O  (cytoplasm)
   Genes: CNAG_00637
   Note: homology;annotation

174. Selenocystathionine Lysteine-lyase (deaminating), EC 4.4.1.1
   L-Selenocystathionine + H2O → L-Selenocysteine + H+ + Ammonia + 2-Oxobutanoate  (cytoplasm)
   Genes: CNAG_06448
   Note: homology;annotation

175. O-Acetylhomoserine succinate-lyase (adding cysteine), EC 2.5.1.48
   O-Acetyl-L-homoserine + L-Selenocysteine ⇌ L-Selenocystathionine + Acetate  (cytoplasm)
   Genes: CNAG_01609
   Note: homology;annotation

176. 11alpha-hydroxy-9,15-dioxoprostanoate:NAD+ Delta13-oxidoreductase, EC 1.3.1.48
   NAD+ + 11alpha-Hydroxy-9,15-dioxoprostanoate ⇌ NADH + H+ + (13E)-11alpha-Hydroxy-9,15-dioxoprost-13-enoate  (peroxisome)
   Genes: CNAG_00605

177. 11alpha-hydroxy-9,15-dioxoprostanoate:NADP+ Delta13-oxidoreductase, EC 1.3.1.48
   NADP+ + 11alpha-Hydroxy-9,15-dioxoprostanoate ⇌ NADPH + H+ + (13E)-11alpha-Hydroxy-9,15-dioxoprost-13-enoate  (peroxisome)
   Genes: CNAG_00605

178. 1-Phosphatidyl-1D-myo-inositol 3,4-bisphosphate 3-phosphohydrolase, EC 3.1.3.64
   H2O + 1-Phosphatidyl-1D-myo-inositol 3,4-bisphosphate → Orthophosphate + 2 H+ + 1-Phosphatidyl-1D-myo-inositol 4-phosphate  (cytoplasm)
   Genes: CNAG_00390

179. 1-phosphatidyl-1D-myo-inositol-4-phosphate inositolbisphosphohydrolase, EC 3.1.4.11
   H2O + 1-Phosphatidyl-1D-myo-inositol 4-phosphate → 4 H+ + 1D-myo-Inositol 1,4-bisphosphate + 1,2-Diacyl-sn-glycerol  (cytoplasm)
   Genes: CNAG_02867
   Note: homology;annotation

180. acyl-ACP:1-acyl-sn-glycerol-3-phosphate 2-O-acyltransferase, EC 2.3.1.51
   Acyl-[acyl-carrier protein] + 1-Acyl-sn-glycerol 3-phosphate → Phosphatidate + H+ + Acyl-carrier protein  (cytoplasm)
   Genes: CNAG_00365 or CNAG_05247
   Note: homology;annotation

181. Lysolecithin 2,3-acylmutase, EC 5.4.1.1
   2-Acyl-sn-glycero-3-phosphocholine ⇌ 1-Acyl-sn-glycero-3-phosphocholine  (cytoplasm)
   Note: biomassgapfill

182. UDP-glucose+1,3-beta-D-Glucan<=>UDP+1,3-beta-D-Glucan, EC 2.4.1.183
   UDP-glucose → UDP + 1,3-alpha-D-Glucan  (cytoplasm)
   Note: biomassgapfill

183. rxn04132
   H2O + 5-Hydroxyisourate ⇌ CO2 + (R)(-)-Allantoin  (cytoplasm)
   Note: homology;merlin

184. rxn04133
   H2O + 5-Hydroxyisourate ⇌ CO2 + (S)-Allantoin  (cytoplasm)
   Note: homology;merlin

185. rxn04645, EC 1.1.1.276, 1.1.1.387
   2 H+ + 2-Aminomalonate semialdehyde → CO2 + Aminoacetaldehyde  (cytoplasm)
   Note: homology;merlin

186. rxn11883
   1-Hydroxyalkyl-sn-glycerol ⇌ Glycerol + Aldehyde  (cytoplasm)

187. 2-aminoacrylate aminohydrolase
   H2O + Dehydroalanine → Pyruvate + Ammonia  (cytoplasm)
   Note: homology;merlin

188. R08976, EC 3.1.1.82
   H+ + C-13(2)-Carboxypyropheophorbide a → Pyropheophorbide a + CO2  (cytoplasm)
   Note: homology;merlin

189. R10078_c, EC 1.14.14.145
   Abieta-7,13-dien-18,18-diol → H2O + Abietal  (cytoplasm)
   Note: homology;merlin

190. R10082_c, EC 1.14.20.7
   L-Hydroxyarginine → H2O + H+ + Guanidine + (S)-1-Pyrroline-5-carboxylate  (cytoplasm)
   Note: homology;merlin

191. R10097_c
   2,4-Dichloro-2,5-dihydro-5-oxofuran-2-acetate → Hydrochloric acid + H+ + cis-2-Chloro-4-carboxymethylenebut-2-en-1,4-olide  (cytoplasm)
   Note: homology;merlin

192. RXN-13329, EC 1.4.3.19
   Iminoglycine + H2O → Glyoxylate + Ammonia  (cytoplasm)
   Note: homology;merlin

193. R10854_c, EC 1.1.3.47
   H2O + Furan-2,5-dicarbaldehyde → 5-(Dihydroxymethyl)furan-2-carbaldehyde  (cytoplasm)
   Note: homology;merlin

194. R10856_c, EC 1.1.3.47
   H2O + 5-Formyl-2-furoate → 5-(Dihydroxymethyl)furan-2-carboxylate  (cytoplasm)
   Note: homology;merlin

195. R10914_c, EC 1.7.3.6
   Oxygen + Nitroxyl + 2 H+ + 2 Ferrocytochrome c ⇌ Nitrite + H2O + 2 Ferricytochrome c  (cytoplasm)
   Note: homology;merlin

196. R11017_c, EC 1.4.99.6
   Iminoarginine + H2O → Ammonia + 5-Guanidino-2-oxopentanoate  (cytoplasm)
   Note: homology;merlin

197. R11034_c, EC 4.2.1.159
   dTDP-2,6-dideoxy-D-glycero-hex-2-enos-4-ulose → dTDP-3,4-dioxo-2,6-dideoxy-D-glucose  (cytoplasm)
   Note: homology;merlin

198. R11100_c, EC 4.1.99.1, 4.1.99.2, 4.3.1.17, 4.3.3.8
   Dehydroalanine → 2-Iminopropanoate  (cytoplasm)
   Note: homology;merlin

199. R11101_c, EC 4.3.1.19
   2-Aminobut-2-enoate → 2-Iminobutanoate  (cytoplasm)
   Note: homology;merlin

200. R11148_c, EC 1.1.1.394
   3,4-Dihydroxy-2-methy-4-[(2E,6E)-farnesyl]-3,4-dihydroquinoline 1-oxide → H2O + Aurachin B  (cytoplasm)
   Note: homology;merlin

201. R11228_c, EC 1.14.15.17
   H2O + Epoxypheophorbide a → Red chlorophyll catabolite + 2 H+  (cytoplasm)
   Note: homology;merlin

202. R11523_c, EC 3.13.1.6
   [Sulfur-carrier protein]-Gly-NH-CH2-C(O)-S-L-cysteine ⇌ [Sulfur-carrier protein]-Gly-Gly-L-Cys  (cytoplasm)
   Note: homology;merlin

203. R11709_c, EC 1.17.98.2
   7-(Dihydroxymethyl)bacteriochlorophyllide c ⇌ H2O + Bacteriochlorophyllide e  (cytoplasm)
   Note: homology;merlin

204. R12132_c, EC 1.14.14.150
   H+ + 6alpha-Hydroxygermacra-1(10),4,11(13)-trien-12-oate ⇌ H2O + Costunolide  (cytoplasm)
   Note: homology;merlin

205. R12268_c, EC 1.14.14.169
   H+ + 6alpha,8beta-Dihydroxygermacra-1(10),4,11(13)-trien-12-oate ⇌ H2O + Eupatolide  (cytoplasm)
   Note: homology;merlin

206. R12274_c, EC 1.14.14.170
   H+ + 8alpha-Hydroxygermacra-1(10),4,11(13)-trien-12-oate ⇌ H2O + 8-epi-Inunolide  (cytoplasm)
   Note: homology;merlin

207. R12539_c, EC 1.14.14.22, 1.14.99.46
   NADH + H+ + FMN-N5-oxide ⇌ NAD+ + H2O + FMN  (cytoplasm)
   Note: homology;merlin

208. R12683_c, EC 1.17.99.9
   Hydroxyheme I + H+ ⇌ Heme A + H2O  (cytoplasm)
   Note: homology;merlin

209. R12686_c, EC 1.4.3.26
   H2O + H+ + 5-[(4-Hydroxyphenyl)methyl]-3-imino-4,4-dimethylpyrrolidin-2-one ⇌ Ammonia + 5-[(4-Hydroxyphenyl)methyl]-4,4-dimethylpyrrolidine-2,3-dione  (cytoplasm)
   Note: homology;merlin

210. R12910_c, EC 1.14.13.248
   N,N-Dihydroxy-L-aspartate ⇌ H2O + (2S)-2-Nitrosobutanedioate  (cytoplasm)
   Note: homology;merlin

211. R12974_c, EC 1.1.3.29
   N-Acetyl-D-glucosamino-1,5-lactone + H2O ⇌ N-Acetyl-D-glucosaminate + H+  (cytoplasm)
   Note: homology;merlin

212. R13023_c, EC 1.4.1.21
   Iminoaspartate + H2O ⇌ Oxaloacetate + Ammonia  (cytoplasm)

213. R13113_c, EC 4.4.1.43
   Vinylglycine ⇌ (2E)-2-Aminobut-2-enoate  (cytoplasm)

214. R13114_c, EC 4.4.1.43
   H2O + (2E)-2-Aminobut-2-enoate ⇌ L-Homoserine  (cytoplasm)

215. R13140_c, EC 1.4.3.27
   N-(4-Oxobutylpyrrolinium) ion ⇌ 1-Formylpyrrolizidine  (cytoplasm)

216. unkown OH
   Oxygen + 2 H+ + [Reduced NADPH---hemoprotein reductase] + Inositol phosphorylceramide alpha-Hydroxy phytoceramide(46:0;4) → H2O + [Oxidized NADPH---hemoprotein reductase] + Inositol phosphorylceramide alpha-Hydroxy phytoceramide(46:0;5)  (endoplasmic reticulum)

217. biotin-carboxyl-carrier-protein:carbon-dioxide ligase (ADP-forming), EC 6.3.4.14
   Holo-[carboxylase] + HCO3- + ATP → Orthophosphate + H+ + Carboxybiotin-carboxyl-carrier protein + ADP  (cytoplasm)
   Genes: CNAG_05759 or CNAG_01680 or CNAG_05907
   Note: homology;annotation

218. carboxybiotin-carboxyl-carrier-protein:acetyl-CoA carboxytransferase, EC 2.1.3.15
   Carboxybiotin-carboxyl-carrier protein + Acetyl-CoA ⇌ Malonyl-CoA + Holo-[carboxylase]  (cytoplasm)
   Genes: CNAG_05759
   Note: homology;annotation

219. acyl-CoA:malonyl-CoA C-acyltransferase (decarboxylating), EC 2.3.1.199
   Malonyl-CoA + H+ + Acyl-CoA ⇌ CoA + CO2 + 3-Oxoacyl-CoA  (cytoplasm)
   Genes: CNAG_03080

220. NADPH:acceptor oxidoreductase, EC 1.6.99.1
   NADPH + H+ + Acceptor ⇌ Reduced acceptor + NADP+  (cytoplasm)
   Genes: CNAG_04313
   Note: homology;annotation

221. R11865_c, EC 4.4.1.36
   Reduced acceptor + 2-(Hydroxysulfanyl)hercynine ⇌ H2O + Ergothioneine + Acceptor  (cytoplasm)

222. liquiritigenin,[reduced NADPH---hemoprotein reductase]:oxygen oxidoreductase (licodione-forming), EC 1.14.14.162
   Oxygen + Liquiritigenin + 2 H+ + [Reduced NADPH---hemoprotein reductase] ⇌ Licodione + H2O + [Oxidized NADPH---hemoprotein reductase]  (cytoplasm)
   Note: homology;merlin

223. cytochrome P-450 reductase
   NADPH + [Oxidized NADPH---hemoprotein reductase] ⇌ NADP+ + H+ + [Reduced NADPH---hemoprotein reductase]  (cytoplasm)
   Note: biomassgapfill